Organism: Solanum lycopersicum
Source: MapMan bin assignment (PLAZA 5.0)

ATP-dependent phosphofructokinase (2):
- LOC101245938 (ATP-dependent 6-phosphofructokinase 5, chloroplastic-like)
- LOC101268243 (ATP-dependent 6-phosphofructokinase 5, chloroplastic)

Fructose-1,6-bisphosphate aldolase (4):
- LOC101264821 (fructose-bisphosphate aldolase 3, chloroplastic)
- FBA3 (fructose-bisphosphate aldolase)
- FBA2 (fructose-bisphosphate aldolase)
- FBA1 (fructose-bisphosphate aldolase 1)

Triosephosphate isomerase (2):
LOC101246286, Solyc10g054870.3

Glyceraldehyde 3-phosphate dehydrogenase (1):
LOC101256813

Phosphoglycerate kinase (1):
- LOC101253805 (phosphoglycerate kinase, chloroplastic)

Phosphoglycerate mutase (2):
LOC101265817, Solyc04g072800.4

Enolase (1):
- LOC101267392 (enolase 1, chloroplastic)

Pyruvate kinase (4):
LOC101262183, LOC101259587, LOC101261160, LOC101263236

MapMan bin: Carbohydrate metabolism > plastidial glycolysis
Identifier: 3.12
Parent bin: Carbohydrate metabolism
Child terms with annotated genes: Carbohydrate metabolism > plastidial glycolysis > ATP-dependent phosphofructokinase (2); Carbohydrate metabolism > plastidial glycolysis > fructose-1,6-bisphosphate aldolase (4); Carbohydrate metabolism > plastidial glycolysis > triosephosphate isomerase (2); Carbohydrate metabolism > plastidial glycolysis > glyceraldehyde 3-phosphate dehydrogenase (1); Carbohydrate metabolism > plastidial glycolysis > phosphoglycerate kinase (1); Carbohydrate metabolism > plastidial glycolysis > phosphoglycerate mutase (2); Carbohydrate metabolism > plastidial glycolysis > enolase (1); Carbohydrate metabolism > plastidial glycolysis > pyruvate kinase (4)
